# Solute transport > primary active transport > P-type ATPase superfamily > P3 family

Organism: Trochodendron aralioides
Source: MapMan bin assignment (PLAZA 5.0)

Solute transport > primary active transport > P-type ATPase superfamily > P3 family > P3A-type proton-translocating ATPase (AHA) (13):
TAR626G0618 TAR626G0640 TAR622G0185 TAR371G1290 TAR383G0151 TAR628G1653 TAR383G0349 TAR629G1158 TAR375G0413 TAR626G0123 TAR383G1063 TAR629G2030 TAR625G0604

Identifier: 24.1.2.3
Parent bin: Solute transport > primary active transport > P-type ATPase superfamily
Child terms with annotated genes: Solute transport > primary active transport > P-type ATPase superfamily > P3 family > P3A-type proton-translocating ATPase (AHA) (13)
